L-phenylalanine biosynthesis in Mucilaginibacter ginkgonis

Class: Amino-acid biosynthesis. Proteins placed by automatic annotation (unreviewed entries).

Sub-pathway: phenylpyruvate from prephenate
Step 1 of 1: prephenate dehydratase (EC 4.2.1.51). Genes: GO620_008435 (A0A6I4IN27)
  prephenate + H(+) = 3-phenylpyruvate + CO2 + H2O [RHEA:21648]
